A KEGG organism pathway
Organism: Streptomyces mirabilis (Prokaryotes > Bacteria > Actinomycetota > Streptomyces)
Derived from the reference map by orthology, which does not show that the pathway is active here.
Only part of this genome's gene assignments is listed here.

Reactions
  GTP => 2,5-Diamino-6-(5-phospho-D-ribosylamino)pyrimidin-4(3H)-one. GTP + 4 H2O <=> Formate + 2,5-Diamino-6-(5-phospho-D-ribosylamino)pyrimidin-4(3H)-one + 2 Orthophosphate (R00425, EC 3.5.4.25). Catalysed by GTP cyclohydrolase II: SMIR_05495; 3,4-dihydroxy 2-butanone 4-phosphate synthase / GTP cyclohydrolase II: SMIR_32760.
  D-Ribulose 5-phosphate => L-3,4-Dihydroxybutan-2-one 4-phosphate. D-Ribulose 5-phosphate <=> L-3,4-Dihydroxybutan-2-one 4-phosphate + Formate (R07281, EC 4.1.99.12). Catalysed by 3,4-dihydroxy 2-butanone 4-phosphate synthase / GTP cyclohydrolase II: SMIR_32760.
  5-Amino-6-(1-D-ribitylamino)uracil + L-3,4-Dihydroxybutan-2-one 4-phosphate => 6,7-Dimethyl-8-(D-ribityl)lumazine. 5-Amino-6-(1-D-ribitylamino)uracil + L-3,4-Dihydroxybutan-2-one 4-phosphate <=> 6,7-Dimethyl-8-(D-ribityl)lumazine + 2 H2O + Orthophosphate (R04457, EC 2.5.1.78). Catalysed by 6,7-dimethyl-8-ribityllumazine synthase: SMIR_32765.
  6,7-Dimethyl-8-(D-ribityl)lumazine => Riboflavin. 2 6,7-Dimethyl-8-(D-ribityl)lumazine <=> Riboflavin + 5-Amino-6-(1-D-ribitylamino)uracil (R00066, EC 2.5.1.9). Catalysed by riboflavin synthase: SMIR_32750.

The pathway described above: Riboflavin metabolism - Streptomyces mirabilis
KEGG pathway smib00740
Class: Metabolism > Metabolism of cofactors and vitamins
